D-alanine biosynthesis in Micromonospora pisi

Class: Amino-acid biosynthesis. Proteins placed by automatic annotation (unreviewed entries).

Sub-pathway: D-alanine from L-alanine
Step 1 of 1: alanine racemase (EC 5.1.1.1). Genes: BDK92_4507 (A0A495JQ11), BDK92_5032 (A0A495JQK6)
  L-alanine = D-alanine [RHEA:20249]
